# Lipid metabolism > glycerolipid biosynthesis > phosphatidylethanolamine > mitochondrial phosphatidylserine decarboxylation pathway > membrane juxtaposition-dependent route > MICOS complex > component DGS1

Organism: Capsicum annuum
Source: MapMan bin assignment (PLAZA 5.0)

Genes assigned to this bin (1):
- CAN.G651.4

Identifier: 5.2.4.3.2.1.3
Parent bin: Lipid metabolism > glycerolipid biosynthesis > phosphatidylethanolamine > mitochondrial phosphatidylserine decarboxylation pathway > membrane juxtaposition-dependent route > MICOS complex
